Pathway: Fatty acid biosynthesis - Lactobacillus amylovorus 30SC
KEGG pathway lai00061
Organism: Lactobacillus amylovorus 30SC (Prokaryotes > Bacteria > Bacilli > Lactobacillus)
Genes are placed on KEGG's reference pathway by orthology. The organism may not use every step.
Class: Metabolism > Lipid metabolism

Fatty acid biosynthesis, elongation (module M00083, complete in this genome):
1. Acetyl-[acyl-carrier protein] + Malonyl-[acyl-carrier protein] => Acetoacetyl-[acp]. Acetyl-[acyl-carrier protein] + Malonyl-[acyl-carrier protein] <=> Acetoacetyl-[acp] + CO2 + Acyl-carrier protein (R04355, EC 2.3.1.179). Catalysed by 3-oxoacyl-[acyl-carrier-protein] synthase II: LAC30SC_08735.
2. Acetoacetyl-[acp] <=> (3R)-3-Hydroxybutanoyl-[acyl-carrier protein]. (3R)-3-Hydroxybutanoyl-[acyl-carrier protein] + NADP+ <=> Acetoacetyl-[acp] + NADPH + H+ (R04533, EC 1.1.1.100). Catalysed by 3-oxoacyl-[acyl-carrier protein] reductase: LAC30SC_03315, LAC30SC_08740.
3. (3R)-3-Hydroxybutanoyl-[acyl-carrier protein] <=> But-2-enoyl-[acyl-carrier protein]. (3R)-3-Hydroxybutanoyl-[acyl-carrier protein] <=> But-2-enoyl-[acyl-carrier protein] + H2O (R04428, EC 4.2.1.59). Catalysed by 3-hydroxyacyl-[acyl-carrier-protein] dehydratase: fabZ (LAC30SC_08725), LAC30SC_08760.
4. But-2-enoyl-[acyl-carrier protein] <=> Butyryl-[acp]. Butyryl-[acp] + NAD+ <=> But-2-enoyl-[acyl-carrier protein] + NADH + H+ (R04429, EC 1.3.1.9). Catalysed by enoyl-[acyl-carrier protein] reductase I: LAC30SC_08705. Alternatively: Butyryl-[acp] + NADP+ <=> But-2-enoyl-[acyl-carrier protein] + NADPH + H+ (R04430, EC 1.3.1.10). Catalysed by enoyl-[acyl-carrier protein] reductase I: LAC30SC_08705.
5. Butyryl-[acp] + Malonyl-[acyl-carrier protein] => 3-Oxohexanoyl-[acp]. Butyryl-[acp] + Malonyl-[acyl-carrier protein] <=> 3-Oxohexanoyl-[acp] + CO2 + Acyl-carrier protein (R04952, EC 2.3.1.179). Catalysed by 3-oxoacyl-[acyl-carrier-protein] synthase II: LAC30SC_08735.
6. 3-Oxohexanoyl-[acp] <=> (3R)-3-Hydroxyhexanoyl-[acyl-carrier protein]. (3R)-3-Hydroxyhexanoyl-[acyl-carrier protein] + NADP+ <=> 3-Oxohexanoyl-[acp] + NADPH + H+ (R04953, EC 1.1.1.100). Catalysed by 3-oxoacyl-[acyl-carrier protein] reductase: LAC30SC_03315, LAC30SC_08740.
7. (3R)-3-Hydroxyhexanoyl-[acyl-carrier protein] <=> trans-Hex-2-enoyl-[acp]. (3R)-3-Hydroxyhexanoyl-[acyl-carrier protein] <=> trans-Hex-2-enoyl-[acp] + H2O (R04954, EC 4.2.1.59). Catalysed by 3-hydroxyacyl-[acyl-carrier-protein] dehydratase: fabZ, LAC30SC_08760.
8. trans-Hex-2-enoyl-[acp] <=> Hexanoyl-[acp]. Hexanoyl-[acp] + NAD+ <=> trans-Hex-2-enoyl-[acp] + NADH + H+ (R04955, EC 1.3.1.9). Catalysed by enoyl-[acyl-carrier protein] reductase I: LAC30SC_08705. Alternatively: Hexanoyl-[acp] + NADP+ <=> trans-Hex-2-enoyl-[acp] + NADPH + H+ (R04956, EC 1.3.1.10). Catalysed by enoyl-[acyl-carrier protein] reductase I: LAC30SC_08705.
9. Hexanoyl-[acp] + Malonyl-[acyl-carrier protein] => 3-Oxooctanoyl-[acp]. Hexanoyl-[acp] + Malonyl-[acyl-carrier protein] <=> 3-Oxooctanoyl-[acp] + CO2 + Acyl-carrier protein (R04957, EC 2.3.1.179). Catalysed by 3-oxoacyl-[acyl-carrier-protein] synthase II: LAC30SC_08735.
10. 3-Oxooctanoyl-[acp] <=> (3R)-3-Hydroxyoctanoyl-[acyl-carrier protein]. (3R)-3-Hydroxyoctanoyl-[acyl-carrier protein] + NADP+ <=> 3-Oxooctanoyl-[acp] + NADPH + H+ (R04536, EC 1.1.1.100). Catalysed by 3-oxoacyl-[acyl-carrier protein] reductase: LAC30SC_03315, LAC30SC_08740.
11. (3R)-3-Hydroxyoctanoyl-[acyl-carrier protein] <=> trans-Oct-2-enoyl-[acp]. (3R)-3-Hydroxyoctanoyl-[acyl-carrier protein] <=> trans-Oct-2-enoyl-[acp] + H2O (R04537, EC 4.2.1.59). Catalysed by 3-hydroxyacyl-[acyl-carrier-protein] dehydratase: fabZ, LAC30SC_08760.
12. trans-Oct-2-enoyl-[acp] <=> Octanoyl-[acp]. Octanoyl-[acp] + NAD+ <=> trans-Oct-2-enoyl-[acp] + NADH + H+ (R04958, EC 1.3.1.9). Catalysed by enoyl-[acyl-carrier protein] reductase I: LAC30SC_08705. Alternatively: Octanoyl-[acp] + NADP+ <=> trans-Oct-2-enoyl-[acp] + NADPH + H+ (R04959, EC 1.3.1.10). Catalysed by enoyl-[acyl-carrier protein] reductase I: LAC30SC_08705.
13. Octanoyl-[acp] + Malonyl-[acyl-carrier protein] => 3-Oxodecanoyl-[acp]. Octanoyl-[acp] + Malonyl-[acyl-carrier protein] <=> 3-Oxodecanoyl-[acp] + CO2 + Acyl-carrier protein (R04960, EC 2.3.1.179). Catalysed by 3-oxoacyl-[acyl-carrier-protein] synthase II: LAC30SC_08735.
14. 3-Oxodecanoyl-[acp] <=> (3R)-3-Hydroxydecanoyl-[acyl-carrier protein]. (3R)-3-Hydroxydecanoyl-[acyl-carrier protein] + NADP+ <=> 3-Oxodecanoyl-[acp] + NADPH (R04534, EC 1.1.1.100). Catalysed by 3-oxoacyl-[acyl-carrier protein] reductase: LAC30SC_03315, LAC30SC_08740.
15. (3R)-3-Hydroxydecanoyl-[acyl-carrier protein] <=> trans-Dec-2-enoyl-[acp]. (3R)-3-Hydroxydecanoyl-[acyl-carrier protein] <=> trans-Dec-2-enoyl-[acp] + H2O (R04535, EC 4.2.1.59). Catalysed by 3-hydroxyacyl-[acyl-carrier-protein] dehydratase: fabZ, LAC30SC_08760.
16. trans-Dec-2-enoyl-[acp] <=> Decanoyl-[acp]. Decanoyl-[acp] + NAD+ <=> trans-Dec-2-enoyl-[acp] + NADH + H+ (R04961, EC 1.3.1.9). Catalysed by enoyl-[acyl-carrier protein] reductase I: LAC30SC_08705. Alternatively: Decanoyl-[acp] + NADP+ <=> trans-Dec-2-enoyl-[acp] + NADPH + H+ (R04962, EC 1.3.1.10). Catalysed by enoyl-[acyl-carrier protein] reductase I: LAC30SC_08705.
17. Decanoyl-[acp] + Malonyl-[acyl-carrier protein] => 3-Oxododecanoyl-[acp]. Decanoyl-[acp] + Malonyl-[acyl-carrier protein] <=> 3-Oxododecanoyl-[acp] + CO2 + Acyl-carrier protein (R04963, EC 2.3.1.179). Catalysed by 3-oxoacyl-[acyl-carrier-protein] synthase II: LAC30SC_08735.
18. 3-Oxododecanoyl-[acp] <=> (3R)-3-Hydroxydodecanoyl-[acyl-carrier protein]. (3R)-3-Hydroxydodecanoyl-[acyl-carrier protein] + NADP+ <=> 3-Oxododecanoyl-[acp] + NADPH + H+ (R04964, EC 1.1.1.100). Catalysed by 3-oxoacyl-[acyl-carrier protein] reductase: LAC30SC_03315, LAC30SC_08740.
19. (3R)-3-Hydroxydodecanoyl-[acyl-carrier protein] <=> trans-Dodec-2-enoyl-[acp]. (3R)-3-Hydroxydodecanoyl-[acyl-carrier protein] <=> trans-Dodec-2-enoyl-[acp] + H2O (R04965, EC 4.2.1.59). Catalysed by 3-hydroxyacyl-[acyl-carrier-protein] dehydratase: fabZ, LAC30SC_08760.
20. trans-Dodec-2-enoyl-[acp] <=> Dodecanoyl-[acyl-carrier protein]. Dodecanoyl-[acyl-carrier protein] + NAD+ <=> trans-Dodec-2-enoyl-[acp] + NADH + H+ (R04724, EC 1.3.1.9). Catalysed by enoyl-[acyl-carrier protein] reductase I: LAC30SC_08705. Alternatively: Dodecanoyl-[acyl-carrier protein] + NADP+ <=> trans-Dodec-2-enoyl-[acp] + NADPH + H+ (R04725, EC 1.3.1.10). Catalysed by enoyl-[acyl-carrier protein] reductase I: LAC30SC_08705.
21. Dodecanoyl-[acyl-carrier protein] + Malonyl-[acyl-carrier protein] => 3-Oxotetradecanoyl-[acp]. Dodecanoyl-[acyl-carrier protein] + Malonyl-[acyl-carrier protein] <=> 3-Oxotetradecanoyl-[acp] + CO2 + Acyl-carrier protein (R04726, EC 2.3.1.179). Catalysed by 3-oxoacyl-[acyl-carrier-protein] synthase II: LAC30SC_08735.
22. 3-Oxotetradecanoyl-[acp] <=> (3R)-3-Hydroxytetradecanoyl-[acyl-carrier protein]. (3R)-3-Hydroxytetradecanoyl-[acyl-carrier protein] + NADP+ <=> 3-Oxotetradecanoyl-[acp] + NADPH + H+ (R04566, EC 1.1.1.100). Catalysed by 3-oxoacyl-[acyl-carrier protein] reductase: LAC30SC_03315, LAC30SC_08740.
23. (3R)-3-Hydroxytetradecanoyl-[acyl-carrier protein] <=> trans-Tetradec-2-enoyl-[acp]. (3R)-3-Hydroxytetradecanoyl-[acyl-carrier protein] <=> trans-Tetradec-2-enoyl-[acp] + H2O (R04568, EC 4.2.1.59). Catalysed by 3-hydroxyacyl-[acyl-carrier-protein] dehydratase: fabZ, LAC30SC_08760.
24. trans-Tetradec-2-enoyl-[acp] <=> Tetradecanoyl-[acp]. Tetradecanoyl-[acp] + NAD+ <=> trans-Tetradec-2-enoyl-[acp] + NADH + H+ (R04966, EC 1.3.1.9). Catalysed by enoyl-[acyl-carrier protein] reductase I: LAC30SC_08705. Alternatively: Tetradecanoyl-[acp] + NADP+ <=> trans-Tetradec-2-enoyl-[acp] + NADPH + H+ (R04967, EC 1.3.1.10). Catalysed by enoyl-[acyl-carrier protein] reductase I: LAC30SC_08705.
25. Tetradecanoyl-[acp] + Malonyl-[acyl-carrier protein] => 3-Oxohexadecanoyl-[acp]. Tetradecanoyl-[acp] + Malonyl-[acyl-carrier protein] <=> 3-Oxohexadecanoyl-[acp] + CO2 + Acyl-carrier protein (R04968, EC 2.3.1.179). Catalysed by 3-oxoacyl-[acyl-carrier-protein] synthase II: LAC30SC_08735.
26. 3-Oxohexadecanoyl-[acp] <=> (3R)-3-Hydroxypalmitoyl-[acyl-carrier protein]. (3R)-3-Hydroxypalmitoyl-[acyl-carrier protein] + NADP+ <=> 3-Oxohexadecanoyl-[acp] + NADPH + H+ (R04543, EC 1.1.1.100). Catalysed by 3-oxoacyl-[acyl-carrier protein] reductase: LAC30SC_03315, LAC30SC_08740.
27. (3R)-3-Hydroxypalmitoyl-[acyl-carrier protein] <=> trans-Hexadec-2-enoyl-[acp]. (3R)-3-Hydroxypalmitoyl-[acyl-carrier protein] <=> trans-Hexadec-2-enoyl-[acp] + H2O (R04544, EC 4.2.1.59). Catalysed by 3-hydroxyacyl-[acyl-carrier-protein] dehydratase: fabZ, LAC30SC_08760.
28. trans-Hexadec-2-enoyl-[acp] <=> Hexadecanoyl-[acp]. Hexadecanoyl-[acp] + NAD+ <=> trans-Hexadec-2-enoyl-[acp] + NADH + H+ (R04969, EC 1.3.1.9). Catalysed by enoyl-[acyl-carrier protein] reductase I: LAC30SC_08705. Alternatively: Hexadecanoyl-[acp] + NADP+ <=> trans-Hexadec-2-enoyl-[acp] + NADPH + H+ (R04970, EC 1.3.1.10). Catalysed by enoyl-[acyl-carrier protein] reductase I: LAC30SC_08705.

Fatty acid biosynthesis, initiation (module M00082, complete in this genome):
1. Acetyl-CoA <=> Malonyl-CoA. ATP + Acetyl-CoA + HCO3- <=> ADP + Orthophosphate + Malonyl-CoA (R00742, EC 6.4.1.2). Catalysed by acetyl-CoA carboxylase, biotin carboxylase subunit: LAC30SC_08720; acetyl-CoA carboxylase carboxyl transferase subunit alpha: LAC30SC_08710; acetyl-CoA carboxylase carboxyl transferase subunit beta: LAC30SC_08715; acetyl-CoA carboxylase biotin carboxyl carrier protein: LAC30SC_08730.
2. Malonyl-CoA => Malonyl-[acyl-carrier protein]. Malonyl-CoA + Acyl-carrier protein <=> CoA + Malonyl-[acyl-carrier protein] (R01626, EC 2.3.1.39). Catalysed by [acyl-carrier-protein] S-malonyltransferase: LAC30SC_08745.
3. From the substrate of step 1: Acetyl-CoA => Acetyl-[acyl-carrier protein]. Reaction R01624. No gene is listed for this step.
4. Acetyl-[acyl-carrier protein] + Malonyl-[acyl-carrier protein] => Acetoacetyl-[acp]. Reaction R04355 (LAC30SC_08735), as in step 1 of module M00083.
- Alternative to steps 3-4: Acetyl-CoA + Malonyl-[acyl-carrier protein] => Acetoacetyl-[acp]. Acetyl-CoA + Malonyl-[acyl-carrier protein] <=> Acetoacetyl-[acp] + CoA + CO2 (R10707, EC 2.3.1.180). Catalysed by 3-oxoacyl-[acyl-carrier-protein] synthase III: LAC30SC_08755.

Further reactions:
- Acyl-[acyl-carrier protein] + Malonyl-[acyl-carrier protein] => 3-Oxoacyl-[acyl-carrier protein]. Acyl-[acyl-carrier protein] + Malonyl-[acyl-carrier protein] <=> 3-Oxoacyl-[acyl-carrier protein] + CO2 + Acyl-carrier protein (R02768, EC 2.3.1.179). Catalysed by 3-oxoacyl-[acyl-carrier-protein] synthase II: LAC30SC_08735.
- 3-Oxoacyl-[acyl-carrier protein] <=> (3R)-3-Hydroxyacyl-[acyl-carrier protein]. (3R)-3-Hydroxyacyl-[acyl-carrier protein] + NADP+ <=> 3-Oxoacyl-[acyl-carrier protein] + NADPH + H+ (R02767, EC 1.1.1.100). Catalysed by 3-oxoacyl-[acyl-carrier protein] reductase: LAC30SC_03315, LAC30SC_08740.
- (3R)-3-Hydroxyacyl-[acyl-carrier protein] <=> trans-2,3-Dehydroacyl-[acyl-carrier protein]. (3R)-3-Hydroxyacyl-[acyl-carrier protein] <=> trans-2,3-Dehydroacyl-[acyl-carrier protein] + H2O (R10208, EC 4.2.1.59). Catalysed by 3-hydroxyacyl-[acyl-carrier-protein] dehydratase: fabZ, LAC30SC_08760.
- trans-2,3-Dehydroacyl-[acyl-carrier protein] <=> Acyl-[acyl-carrier protein]. Acyl-[acyl-carrier protein] + NAD+ <=> trans-2,3-Dehydroacyl-[acyl-carrier protein] + NADH + H+ (R01403, EC 1.3.1.9). Catalysed by enoyl-[acyl-carrier protein] reductase I: LAC30SC_08705.
- trans-2,3-Dehydroacyl-[acyl-carrier protein] <=> Acyl-[acyl-carrier protein]. Acyl-[acyl-carrier protein] + NADP+ <=> trans-2,3-Dehydroacyl-[acyl-carrier protein] + NADPH + H+ (R01404, EC 1.3.1.10). Catalysed by enoyl-[acyl-carrier protein] reductase I: LAC30SC_08705.
- Hexadecanoyl-[acp] + Malonyl-[acyl-carrier protein] => 3-Oxostearoyl-[acp]. Hexadecanoyl-[acp] + Malonyl-[acyl-carrier protein] <=> 3-Oxostearoyl-[acp] + Acyl-carrier protein + CO2 (R07762, EC 2.3.1.179). Catalysed by 3-oxoacyl-[acyl-carrier-protein] synthase II: LAC30SC_08735.
- 3-Oxostearoyl-[acp] <=> (3R)-3-Hydroxyoctadecanoyl-[acyl-carrier protein]. 3-Oxostearoyl-[acp] + NADPH + H+ <=> (3R)-3-Hydroxyoctadecanoyl-[acyl-carrier protein] + NADP+ (R07763, EC 1.1.1.100). Catalysed by 3-oxoacyl-[acyl-carrier protein] reductase: LAC30SC_03315, LAC30SC_08740.
- (3R)-3-Hydroxyoctadecanoyl-[acyl-carrier protein] <=> (2E)-Octadecenoyl-[acp]. (3R)-3-Hydroxyoctadecanoyl-[acyl-carrier protein] <=> (2E)-Octadecenoyl-[acp] + H2O (R07764, EC 2.3.1.-, 4.2.1.-). Catalysed by 3-hydroxyacyl-[acyl-carrier-protein] dehydratase: fabZ, LAC30SC_08760.
- (2E)-Octadecenoyl-[acp] <=> Octadecanoyl-[acyl-carrier protein]. (2E)-Octadecenoyl-[acp] + NADH + H+ <=> Octadecanoyl-[acyl-carrier protein] + NAD+ (R07765, EC 1.3.1.9). Catalysed by enoyl-[acyl-carrier protein] reductase I: LAC30SC_08705.

Other genes on the map:
- acpP (LAC30SC_07315): acyl carrier protein [K02078]
- LAC30SC_08750: acyl carrier protein AcpP [K02078]

Modules complete in this genome:
- Fatty acid biosynthesis, initiation (M00082)
- Fatty acid biosynthesis, elongation (M00083)
